EMBL GEMs Prevotella saccharolytica JCM 17484: Membrane Lipid Metabolism
Organism: Prevotella saccharolytica JCM 17484
14 reactions and 6 genes.
The model file names no subsystems; reactions are grouped by the subsystem or pathway that their identifiers have in BiGG, VMH, KEGG or MetaCyc, so a group may be only a fragment of its pathway.

1. Acetyl-CoA acyltransferase (hexadecanoyl-CoA), (r)
   3-Oxooctadecanoyl-CoA + Coenzyme A <-> Acetyl-CoA + Palmitoyl-CoA (n-C16:0CoA)  (cytosol)

2. Acetyl-CoA C-acyltransferase (tetradecanoyl-CoA) (r), EC 2.3.1.9
   Acetyl-CoA + Tetradecanoyl-CoA (n-C14:0CoA) <-> 3-Oxohexadecanoyl-CoA + Coenzyme A  (cytosol)

3. 3-hydroxyacyl-CoA dehydrogenase (3-oxohexadecanoyl-CoA), EC 1.1.1.35
   3-Oxohexadecanoyl-CoA + H+ + Nicotinamide adenine dinucleotide - reduced <-> (S)-3-Hydroxyhexadecanoyl-CoA + Nicotinamide adenine dinucleotide  (cytosol)

4. 3-hydroxyacyl-CoA dehydratase (3-hydroxyhexadecanoyl-CoA), EC 4.2.1.74
   (S)-3-Hydroxyhexadecanoyl-CoA <-> H2O + Trans-Hexadec-2-enoyl-CoA  (cytosol)

5. 3-cis-2-trans-enoyl-CoA isomerase, EC 5.3.3.8
   Hexadecenoyl-CoA (n-C16:1CoA) <-> Trans-Hexadec-2-enoyl-CoA  (cytosol)

6. Acetyl-CoA carboxylase, EC 6.4.1.2
   Acetyl-CoA + ATP + Bicarbonate -> ADP + H+ + Malonyl-CoA + Phosphate  (cytosol)

7. Malonyl-CoA-ACP transacylase, EC 2.3.1.86
   Acyl carrier protein + Malonyl-CoA <-> Coenzyme A + Malonyl-[acyl-carrier protein]  (cytosol)
   Genes: WP_025797804.1 or (WP_006947693.1 and WP_025797804.1)

8. Beta-ketoacyl-ACP synthase, EC 2.3.1.86
   Acetyl-ACP + H+ + Malonyl-[acyl-carrier protein] -> Acyl carrier protein + Acetoacetyl-ACP + CO2  (cytosol)
   Genes: WP_009162435.1 or WP_009163123.1 or WP_025796724.1 or WP_025796735.1

9. Acetyl-CoA ACP transacylase, EC 2.3.1.86
   Acyl carrier protein + Acetyl-CoA <-> Acetyl-ACP + Coenzyme A  (cytosol)
   Genes: WP_009162435.1 or WP_009163123.1 or WP_025796724.1 or (WP_006947693.1 and WP_009163123.1)

10. Beta-ketoacyl-ACP synthase (2), EC 2.3.1.180
   Acetyl-CoA + H+ + Malonyl-[acyl-carrier protein] -> Acetoacetyl-ACP + CO2 + Coenzyme A  (cytosol)
   Genes: WP_009162435.1 or WP_009163123.1

11. Malonyl-ACP decarboxylase, EC 4.1.1.87
   H+ + Malonyl-[acyl-carrier protein] -> Acetyl-ACP + CO2  (cytosol)
   Genes: WP_009162435.1 or WP_009163123.1 or WP_025796724.1

12. 3-cis-2-trans-enoyl-CoA isomerase, EC 5.3.3.8
   Octadecenoyl-CoA (n-C18:1CoA) <-> Trans-Octadec-2-enoyl-CoA  (cytosol)

13. 3-hydroxyacyl-CoA dehydratase (3-hydroxyoctadecanoyl-CoA), EC 4.2.1.134
   (S)-3-Hydroxyoctadecanoyl-CoA <-> H2O + Trans-Octadec-2-enoyl-CoA  (cytosol)

14. 3-hydroxyacyl-CoA dehydrogenase (3-oxooctadecanoyl-CoA), peroxisomal, EC 1.1.1.35
   3-Oxooctadecanoyl-CoA + H+ + Nicotinamide adenine dinucleotide - reduced <-> (S)-3-Hydroxyoctadecanoyl-CoA + Nicotinamide adenine dinucleotide  (cytosol)

Genes: WP_009162435.1, WP_009163123.1, WP_025796724.1, WP_006947693.1, WP_025796735.1, WP_025797804.1